Glyoxylate and dicarboxylate metabolism - Ceratitis capitata (Mediterranean fruit fly)
KEGG pathway ccat00630
Organism: Ceratitis capitata (Mediterranean fruit fly) (Eukaryotes > Animals > Insects > Diptera)
Projected from a reference pathway through KEGG orthologs, so not all of it need apply to this organism.
Class: Metabolism > Carbohydrate metabolism

[Photorespiration (module M00532, partly present)]
1. D-Ribulose 1,5-bisphosphate => 2-Phosphoglycolate + 3-Phospho-D-glycerate. Reaction R03140. No gene is listed for this step.
2. 2-Phosphoglycolate => Glycolate. 2-Phosphoglycolate + H2O <=> Glycolate + Orthophosphate (R01334, EC 3.1.3.18). Catalysed by phosphoglycolate phosphatase: 101450829, 101451132, 101459833.
3. Glycolate + Oxygen <=> Glyoxylate + Hydrogen peroxide (R00475, EC 1.1.3.15). Catalysed by (S)-2-hydroxy-acid oxidase: Hao (101449380).
4. Hydrogen peroxide => Oxygen. 2 Hydrogen peroxide <=> Oxygen + 2 H2O (R00009, EC 1.11.1.6). Catalysed by catalase: Cat (101461305).
5. From the product of step 3: Glyoxylate + L-Glutamate => 2-Oxoglutarate + Glycine. Glycine + 2-Oxoglutarate <=> Glyoxylate + L-Glutamate (R00372, EC 2.6.1.44). Catalysed by alanine-glyoxylate transaminase / serine-glyoxylate transaminase / serine-pyruvate transaminase: Agxt (101462297).
* Alternative to step 5: Glyoxylate => Glycine. L-Alanine + Glyoxylate <=> Pyruvate + Glycine (R00369, EC 2.6.1.44). Catalysed by alanine-glyoxylate transaminase / serine-glyoxylate transaminase / serine-pyruvate transaminase: Agxt.
6. Glycine => L-Serine. 5,10-Methylenetetrahydrofolate + Glycine + H2O <=> Tetrahydrofolate + L-Serine (R00945, EC 2.1.2.1). Catalysed by glycine hydroxymethyltransferase: Shmt (101457137).
7. L-Serine + Glyoxylate <=> Hydroxypyruvate + Glycine (R00588, EC 2.6.1.45). Catalysed by alanine-glyoxylate transaminase / serine-glyoxylate transaminase / serine-pyruvate transaminase: Agxt.
8. Hydroxypyruvate => D-Glycerate. D-Glycerate + NAD+ <=> Hydroxypyruvate + NADH + H+ (R01388, EC 1.1.1.81). Catalysed by glyoxylate/hydroxypyruvate reductase: 101452515. Alternatively: D-Glycerate + NADP+ <=> Hydroxypyruvate + NADPH + H+ (R01392, EC 1.1.1.79, 1.1.1.81). Catalysed by glyoxylate/hydroxypyruvate reductase: 101452515.
9. D-Glycerate => 3-Phospho-D-glycerate. Reaction R01514. No gene is listed for this step.
10. From the product of step 7: Glycine => Ammonia. Glycine + Tetrahydrofolate + NAD+ <=> 5,10-Methylenetetrahydrofolate + Ammonia + CO2 + NADH + H+ (R01221, EC 1.4.1.27). Catalysed by glycine cleavage system P protein (glycine dehydrogenase): 101459445; dihydrolipoyl dehydrogenase: 101450220; glycine cleavage system T protein (aminomethyltransferase): 101450477; glycine cleavage system H protein: ppl (101453326).

[Glyoxylate cycle (module M00012, partly present)]
1. Acetyl-CoA + Oxaloacetate <=> Citrate. Citrate + CoA <=> Acetyl-CoA + H2O + Oxaloacetate (R00351, EC 2.3.3.1). Catalysed by citrate synthase: 101460758, kdn (101456621).
2. Citrate <=> cis-Aconitate. Citrate <=> cis-Aconitate + H2O (R01325, EC 4.2.1.3). Catalysed by aconitate hydratase: mAcon1 (101449935), 101453531.
3. cis-Aconitate <=> Isocitrate. Isocitrate <=> cis-Aconitate + H2O (R01900, EC 4.2.1.3). Catalysed by aconitate hydratase: mAcon1, 101453531.
4. Isocitrate => Glyoxylate. Reaction R00479. No gene is listed for this step.
5. Acetyl-CoA + Glyoxylate => (S)-Malate. Reaction R00472 or R00473 then R10612. No gene is listed for this step.
6. (S)-Malate <=> Oxaloacetate. (S)-Malate + NAD+ <=> Oxaloacetate + NADH + H+ (R00342, EC 1.1.1.37). Catalysed by malate dehydrogenase: 101462854, 101460235, Mdh1 (101463044); malate dehydrogenase: 101453583, 101449780, Mdh2 (101462308).

[Further reactions]
* Acetyl-CoA => Acetoacetyl-CoA. 2 Acetyl-CoA <=> CoA + Acetoacetyl-CoA (R00238, EC 2.3.1.9). Catalysed by acetyl-CoA C-acetyltransferase: Acat2 (101451324), 101454807, Acat1 (101456623).
* Glycolate <=> Glyoxylate. Glycolate + NADP+ <=> Glyoxylate + NADPH + H+ (R00465, EC 1.1.1.79). Catalysed by glyoxylate/hydroxypyruvate reductase: 101452515.
* L-Glutamate => L-Glutamine. ATP + L-Glutamate + Ammonia <=> ADP + Orthophosphate + L-Glutamine (R00253, EC 6.3.1.2). Catalysed by glutamine synthetase: Gs1 (101454868), Gs2 (101449731).
* Hydroxypyruvate <=> 2-Hydroxy-3-oxopropanoate (R01394, EC 5.3.1.22). Catalysed by hydroxypyruvate isomerase: 105664739, 105664740, 105664419.
* D-Glycerate => 2-Phospho-D-glycerate. D-Glycerate + ATP <=> 2-Phospho-D-glycerate + ADP (R08572, EC 2.7.1.165). Catalysed by glycerate 2-kinase: 101458876.
* Acetate => Acetyl-CoA. ATP + Acetate + CoA <=> AMP + Diphosphate + Acetyl-CoA (R00235, EC 6.2.1.1). Catalysed by acetyl-CoA synthetase: AcCoAS (101453515).
* N-Formylderivatives => Formate. L-Formylkynurenine + H2O <=> Formate + L-Kynurenine (R01959, EC 3.5.1.9). Catalysed by arylformamidase: 101458886.

[Compounds on the reference map, across all species]
Oxygen; CO2; Ammonia; Pyruvate; Acetyl-CoA; L-Glutamate; 2-Oxoglutarate; Hydrogen peroxide; Acetate; Oxaloacetate; Glycine; Succinate; Glyoxylate; Formate; L-Glutamine; L-Serine; Succinyl-CoA; Propanoyl-CoA; Glycerone phosphate; Butanoyl-CoA; (S)-Malate; Citrate; Glycolate; Hydroxypyruvate; 3-Phospho-D-glycerate; Oxalate; D-Glycerate; Glycolaldehyde; Isocitrate; Oxalyl-CoA; Acetoacetyl-CoA; cis-Aconitate; meso-Tartaric acid; 2-Phospho-D-glycerate; (S)-Methylmalonyl-CoA; Formyl-CoA; Crotonoyl-CoA; Pentanoyl-CoA; (R,R)-Tartaric acid; Dihydroxyfumarate; 2-Phosphoglycolate; 4-Hydroxy-2-oxoglutarate; 2-Hydroxy-3-oxopropanoate; D-Ribulose 1,5-bisphosphate; (R)-Methylmalonyl-CoA; Ethylene glycol; Mesaconate; 3-Ethylmalate; 3-Oxalomalate; 3-Propylmalate; Formyl phosphate; 2-Hydroxy-3-oxoadipate; 2-Hydroxy-3-oxosuccinate; trans-2,3-Epoxysuccinate; (R)-3-Hydroxybutanoyl-CoA; L-threo-3-Methylaspartate; L-Malyl-CoA; L-erythro-3-Methylmalyl-CoA; 2-Methylfumaryl-CoA; N-Formylderivatives; (2S)-Ethylmalonyl-CoA; (2S)-Methylsuccinyl-CoA; (2R)-Ethylmalonyl-CoA; D-Ribulose 1-phosphate

[Modules complete in this genome]
* Glycine cleavage system (M00621)

[Related pathways]
* Glycolysis / Gluconeogenesis; Citrate cycle (TCA cycle); Pentose phosphate pathway; Ascorbate and aldarate metabolism; Fatty acid degradation; Purine metabolism; Alanine, aspartate and glutamate metabolism; Glycine, serine and threonine metabolism; Pyruvate metabolism; Vitamin B6 metabolism; Nitrogen metabolism
